# Phosphotransferase system (PTS) - Pseudodesulfovibrio portus
KEGG pathway ppor02060
Organism: Pseudodesulfovibrio portus (Prokaryotes > Bacteria > Thermodesulfobacteriota > Pseudodesulfovibrio)
Projected from a reference pathway through KEGG orthologs, so not all of it need apply to this organism.
Class: Environmental Information Processing > Membrane transport

Interactions and regulation (reference wiring, genes placed by orthology)
  ptsI activates ptsH by phosphorylation.
  ptsH activates the complex of JCM14722_13920 [manZ] + JCM14722_02950 [manXa] by phosphorylation.
  The complex of JCM14722_13920 [manZ] + JCM14722_02950 [manXa] is linked to D-Mannose 6-phosphate (relation type not given).
  D-Mannose is linked to the complex of JCM14722_13920 [manZ] + JCM14722_02950 [manXa] (relation type not given).
  Nitrogen is linked to JCM14722_02970 [ptsN] (relation type not given).

Genes
  ptsI (JCM14722_13940): phosphoenolpyruvate-protein phosphotransferase [K08483; EC 2.7.3.9]
  ptsH (JCM14722_13930): phosphocarrier protein HPr [K02784]
  JCM14722_02950: PTS sugar transporter subunit IIA [K02793; EC 2.7.1.191]
  JCM14722_13920: PTS 3-keto-L-gulonate transporter subunit IIA [K02796]
  JCM14722_02970: PTS fructose transporter subunit IIA [K02806; EC 2.7.1.-]
